Isopentenyl diphosphate biosynthesis via mevalonate pathway in Trichoderma citrinoviride

Class: Isoprenoid biosynthesis. Proteins placed by automatic annotation (unreviewed entries).

Sub-pathway: isopentenyl diphosphate from (R)-mevalonate
Step 1 of 3: mevalonate kinase (EC 2.7.1.36). Genes: BBK36DRAFT_1109912 (A0A2T4BJI9)
  (R)-mevalonate + ATP = (R)-5-phosphomevalonate + ADP + H(+) [RHEA:17065]
Step 2 of 3: phosphomevalonate kinase (EC 2.7.4.2). Genes: BBK36DRAFT_1134011 (A0A2T4BMV6)
  (R)-5-phosphomevalonate + ATP = (R)-5-diphosphomevalonate + ADP [RHEA:16341]
Step 3 of 3: diphosphomevalonate decarboxylase (EC 4.1.1.33). Genes: BBK36DRAFT_1162431 (A0A2T4B1D4)
  (R)-5-diphosphomevalonate + ATP = isopentenyl diphosphate + ADP + CO2 + phosphate [RHEA:23732]

Not placed at a step:
Other members. Genes: BBK36DRAFT_1134069 (A0A2T4BNF0)
